Pathway: Vitamin B6 metabolism - Burkholderia multivorans ATCC 17616 (Tohoku)
KEGG pathway bmj00750
Organism: Burkholderia multivorans ATCC 17616 (Tohoku) (Prokaryotes > Bacteria > Betaproteobacteria > Burkholderia)
Genes are placed on KEGG's reference pathway by orthology. The organism may not use every step.
Class: Metabolism > Metabolism of cofactors and vitamins

Pyridoxal phosphate biosynthesis, erythrose-4P => pyridoxal-P (module M00124, partly present)
Step 1: D-Erythrose 4-phosphate <=> 4-Phospho-D-erythronate. Reaction R01825. No gene is listed for this step.
Step 2: 4-Phospho-D-erythronate <=> 2-Oxo-3-hydroxy-4-phosphobutanoate. Reaction R04210. No gene is listed for this step.
Step 3: 2-Oxo-3-hydroxy-4-phosphobutanoate <=> O-Phospho-4-hydroxy-L-threonine. O-Phospho-4-hydroxy-L-threonine + 2-Oxoglutarate <=> 2-Oxo-3-hydroxy-4-phosphobutanoate + L-Glutamate (R05085, EC 2.6.1.52). Catalysed by phosphoserine aminotransferase: serC (BMULJ_00977).
Step 4: O-Phospho-4-hydroxy-L-threonine => 2-Amino-3-oxo-4-phosphonooxybutyrate. O-Phospho-4-hydroxy-L-threonine + NAD+ <=> 2-Amino-3-oxo-4-phosphonooxybutyrate + NADH + H+ (R05681, EC 1.1.1.262). Catalysed by 4-hydroxythreonine-4-phosphate dehydrogenase: pdxA (BMULJ_02671).
Step 5: 2-Amino-3-oxo-4-phosphonooxybutyrate => 3-Amino-2-oxopropyl phosphate. 2-Amino-3-oxo-4-phosphonooxybutyrate <=> 3-Amino-2-oxopropyl phosphate + CO2 (R07406, EC 1.1.1.262). Catalysed by 4-hydroxythreonine-4-phosphate dehydrogenase: pdxA.
Step 6: 3-Amino-2-oxopropyl phosphate => Pyridoxine phosphate. 3-Amino-2-oxopropyl phosphate + 1-Deoxy-D-xylulose 5-phosphate <=> Pyridoxine phosphate + Orthophosphate + 2 H2O (R05838, EC 2.6.99.2). Catalysed by pyridoxine 5-phosphate synthase: pdxJ (BMULJ_01074).
Step 7: Pyridoxine phosphate => Pyridoxal phosphate. Pyridoxine phosphate + Oxygen <=> Hydrogen peroxide + Pyridoxal phosphate (R00278, EC 1.4.3.5). Catalysed by pyridoxamine 5'-phosphate oxidase: pdxH (BMULJ_02532).

Further reactions
* O-Phospho-4-hydroxy-L-threonine => 4-Hydroxy-L-threonine. O-Phospho-4-hydroxy-L-threonine + H2O <=> 4-Hydroxy-L-threonine + Orthophosphate (R05086, EC 4.2.3.1). Catalysed by threonine synthase: thrC (BMULJ_01823).
* Pyridoxine <=> Pyridoxal. Pyridoxine + NADP+ <=> Pyridoxal + NADPH + H+ (R01708, EC 1.1.1.65). Catalysed by pyridoxine 4-dehydrogenase: tas2 (BMULJ_01266).
* Pyridoxal => Pyridoxal phosphate. ATP + Pyridoxal <=> ADP + Pyridoxal phosphate (R00174, EC 2.7.1.35). Catalysed by pyridoxine kinase: pdxK (BMULJ_01107).
* Pyridoxine <=> Pyridoxal. Pyridoxine + Oxygen <=> Pyridoxal + Hydrogen peroxide (R01711, EC 1.4.3.5). Catalysed by pyridoxamine 5'-phosphate oxidase: pdxH.
* Pyridoxine => Pyridoxine phosphate. ATP + Pyridoxine <=> ADP + Pyridoxine phosphate (R01909, EC 2.7.1.35). Catalysed by pyridoxine kinase: pdxK.
* Pyridoxamine phosphate => Pyridoxal phosphate. Pyridoxamine phosphate + H2O + Oxygen <=> Pyridoxal phosphate + Ammonia + Hydrogen peroxide (R00277, EC 1.4.3.5). Catalysed by pyridoxamine 5'-phosphate oxidase: pdxH.
* Pyridoxamine <=> Pyridoxal. Pyridoxamine + H2O + Oxygen <=> Pyridoxal + Ammonia + Hydrogen peroxide (R01710, EC 1.4.3.5). Catalysed by pyridoxamine 5'-phosphate oxidase: pdxH.
* Pyridoxamine => Pyridoxamine phosphate. ATP + Pyridoxamine <=> ADP + Pyridoxamine phosphate (R02493, EC 2.7.1.35). Catalysed by pyridoxine kinase: pdxK.

Compounds on the reference map, across all species
Pyridoxal phosphate; D-Glyceraldehyde 3-phosphate; D-Ribulose 5-phosphate; Succinate semialdehyde; Pyridoxal; Glycolaldehyde; D-Erythrose 4-phosphate; Pyridoxine; Pyridoxamine; Pyridoxine phosphate; Pyridoxamine phosphate; 4-Pyridoxate; 4-Pyridoxolactone; 2-(Acetamidomethylene)succinate; 3-Hydroxy-2-methylpyridine-5-carboxylate; 4-Phospho-D-erythronate; 2-(Hydroxymethyl)-4-oxobutanoate; 3-Hydroxy-2-methylpyridine-4,5-dicarboxylate; 2-(Hydroxymethyl)-3-(acetamidomethylene)succinate; 3-Hydroxy-4-hydroxymethyl-2-methylpyridine-5-carboxylate; 2-Methyl-3-hydroxy-5-formylpyridine-4-carboxylate; Isopyridoxal; 5-Pyridoxolactone; 2-Oxo-3-hydroxy-4-phosphobutanoate; O-Phospho-4-hydroxy-L-threonine; 4-Hydroxy-L-threonine; 2-Amino-3-oxo-4-phosphonooxybutyrate; 3-Amino-2-oxopropyl phosphate
